A KEGG organism pathway
Organism: Caloranaerobacter azorensis (Prokaryotes > Bacteria > other Bacillota > Caloranaerobacter)
Genes are placed on KEGG's reference pathway by orthology. The organism may not use every step.

Reaction sequence 1 (genes listed for only part of it):
1. L-Histidine => Urocanate. L-Histidine <=> Urocanate + Ammonia (R01168, EC 4.3.1.3). Catalysed by histidine ammonia-lyase: hutH (G3A45_03035).
2. Urocanate => 4-Imidazolone-5-propanoate. 4-Imidazolone-5-propanoate <=> Urocanate + H2O (R02914, EC 4.2.1.49). Catalysed by urocanate hydratase: G3A45_08670.
3. 4-Imidazolone-5-propanoate => N-Formimino-L-glutamate. 4-Imidazolone-5-propanoate + H2O <=> N-Formimino-L-glutamate (R02288, EC 3.5.2.7). Catalysed by imidazolonepropionase: G3A45_08660.
4. N-Formimino-L-glutamate => N-Formyl-L-glutamate. Reaction R02286. No gene is listed for this step.
5. N-Formyl-L-glutamate => L-Glutamate. Reaction R00525. No gene is listed for this step.
Alternative to steps 4-5: N-Formimino-L-glutamate <=> L-Glutamate. 5-Formiminotetrahydrofolate + L-Glutamate <=> Tetrahydrofolate + N-Formimino-L-glutamate (R02287, EC 2.1.2.5). Catalysed by glutamate formiminotransferase / 5-formyltetrahydrofolate cyclo-ligase: ftcD (G3A45_08665).

Further reactions:
3-(Imidazol-4-yl)-2-oxopropyl phosphate <=> L-Histidinol phosphate. L-Histidinol phosphate + 2-Oxoglutarate <=> 3-(Imidazol-4-yl)-2-oxopropyl phosphate + L-Glutamate (R03243, EC 2.6.1.9). Catalysed by histidinol-phosphate aminotransferase: G3A45_07710.
L-Histidinol phosphate => L-Histidinol. L-Histidinol phosphate + H2O <=> L-Histidinol + Orthophosphate (R03013, EC 3.1.3.15). Catalysed by histidinol-phosphatase (PHP family): G3A45_03100, G3A45_06925.
Imidazole-4-acetaldehyde => Imidazole-4-acetate. Imidazole-4-acetaldehyde + NAD+ + H2O <=> Imidazole-4-acetate + NADH + H+ (R04065, EC 1.2.1.3). Catalysed by aldehyde dehydrogenase (NAD+): G3A45_08030.

This pathway is Histidine metabolism - Caloranaerobacter azorensis.
KEGG pathway cazo00340
Class: Metabolism > Amino acid metabolism

Modules complete in this genome:
Histidine degradation, histidine => N-formiminoglutamate => glutamate (M00045)
